Riboflavin/FAD biosynthesis in Pusillimonas T7-7

Genome GCF_000209655.1 (Betaproteobacteria); 7 of 12 orthologous groups present.

- ribA, GTP cyclohydrolase II (COG0807; EC 3.5.4.25): PT7_RS07315 (WP_013742578.1, 224 aa), PT7_RS17695 (WP_041683473.1, 389 aa)
  GTP + 4 H2O = 2,5-diamino-6-hydroxy-4-(5-phosphoribosylamino)-pyrimidine + formate + 2 phosphate + 3 H(+)
- RibD1, Diaminohydroxyphosphoribosylaminopyrimidine deaminase (COG0117; EC 3.5.4.26): PT7_RS17255 (WP_013744600.1, 374 aa)
  2,5-diamino-6-hydroxy-4-(5-phosphoribosylamino)-pyrimidine + H2O + H(+) = 5-amino-6-(5-phospho-D-ribosylamino)uracil + NH4(+)
- RibD2, 5-amino-6-(5-phosphoribosylamino)uracil reductase (COG1985; EC 1.1.1.193): PT7_RS17255 (WP_013744600.1, 374 aa)
  5-amino-6-(5-phospho-D-ribitylamino)uracil + NADP(+) = 5-amino-6-(5-phospho-D-ribosylamino)uracil + NADPH + H(+)
- RibB, 3,4-dihydroxy-2-butanone 4-phosphate synthase (COG0108; EC 4.1.99.12): PT7_RS17695 (WP_041683473.1, 389 aa)
  D-ribulose 5-phosphate = (2S)-2-hydroxy-3-oxobutyl phosphate + formate + H(+)
- RibE, 6,7-dimethyl-8-ribityllumazine synthase (COG0054; EC 2.5.1.78): PT7_RS17700 (WP_013744687.1, 174 aa)
  (2S)-2-hydroxy-3-oxobutyl phosphate + 5-amino-6-(D-ribitylamino)uracil = 6,7-dimethyl-8-(1-D-ribityl)lumazine + phosphate + 2 H2O + H(+)
- RibC, Riboflavin synthase (COG0307; EC 2.5.1.9): PT7_RS17260 (WP_013744601.1, 210 aa)
  2 6,7-dimethyl-8-(1-D-ribityl)lumazine + H(+) = 5-amino-6-(D-ribitylamino)uracil + riboflavin
- RibF1, FAD synthase (COG0196; EC 2.7.7.2): PT7_RS03495 (WP_041682531.1, 321 aa)
  FMN + ATP + H(+) = FAD + diphosphate
Not found in this genome: gch3 (COG2429), ArfB (COG1402), RibCA (COG1731), RifK (COG1339), RibL (COG0615)
